Gut microbiome atlas model msp_1390: Butanoate metabolism
Organism: unclassified Candidatus Gastranaerophilales (metagenomic species pangenome msp_1390)
6 reactions.
The model file names no subsystems; reactions are grouped by the subsystem or pathway that their identifiers have in BiGG, VMH, KEGG or MetaCyc, so a group may be only a fragment of its pathway.

1. butyraldehyde:NAD+ oxidoreductase (CoA-acetylating), EC 1.2.1.10, 1.2.1.57
   NAD + CoA + Butanal -> NADH + H+ + Butyryl-CoA  (cytosol)

2. Butanoyl-CoA:orthophosphate butanoyltransferase, EC 2.3.1.19
   Phosphate + H+ + Butyryl-CoA <-> CoA + Butanoylphosphate  (cytosol)

3. 4-Hydroxybutanoate:NAD+ oxidoreductase, EC 1.1.1.61
   NADH + H+ + 4-Oxobutanoate -> NAD + 4-Hydroxybutanoate  (cytosol)

4. 3-Butyn-1-al:NAD+ oxidoreductase, EC 1.2.1.3
   H2O + NAD + 3-Butyn-1-al -> NADH + 2 H+ + 3-Butynoate  (cytosol)

5. 4-hydroxybutyryl-CoA dehydratase, EC 4.2.1.120
   4-Hydroxybutyryl-CoA <-> H2O + 3-Butenoyl-CoA  (cytosol)

6. Vinylacetyl-CoA delta3-delta2-isomerase, EC 5.3.3.3
   3-Butenoyl-CoA <-> Crotonyl-CoA  (cytosol)